Pyridoxal 5'-phosphate salvage in Gluconacetobacter takamatsuzukensis

Class: Cofactor metabolism. Proteins placed by automatic annotation (unreviewed entries).

Sub-pathway: pyridoxal 5'-phosphate from pyridoxine 5'-phosphate
Step 1 of 1: pyridoxal 5'-phosphate synthase (EC 1.4.3.5). Genes: pdxH (HLH27_13025, A0A7W4PPY0)
  pyridoxine 5'-phosphate + O2 = pyridoxal 5'-phosphate + H2O2 [RHEA:15149]
  pyridoxamine 5'-phosphate + O2 + H2O = pyridoxal 5'-phosphate + H2O2 + NH4(+) [RHEA:15817]
